One subsystem of EMBL GEMs Microvirga flocculans ATCC BAA 817, a genome-scale metabolic model of Microvirga flocculans ATCC BAA 817: 123 reactions and 98 genes.
The model file names no subsystems; reactions are grouped by the subsystem or pathway that their identifiers have in BiGG, VMH, KEGG or MetaCyc, so a group may be only a fragment of its pathway.

1. 4-aminobenzoate synthase, EC 4.1.3.38
   4-amino-4-deoxychorismate → 4-Aminobenzoate + H+ + Pyruvate  (cytosol)
   Genes: WP_027317460.1

2. S-adenosylmethione:2-demthylmenaquinole methyltransferase (menaquinone 8), EC 2.1.1.163
   2-Demethylmenaquinol 8 + S-Adenosyl-L-methionine → S-Adenosyl-L-homocysteine + H+ + Menaquinol 8  (cytosol)
   Genes: WP_027314509.1 or WP_027314848.1

3. Biotin synthase, EC 2.8.1.6
   Dethiobiotin + 2 Sulfur ⇌ Biotin + Hydrogen sulfide  (cytosol)

4. Cyclic pyranopterin monophosphate synthase, EC 4.1.99.18
   GTP + H2O → Cyclic pyranopterin monophosphate + Diphosphate  (cytosol)
   Genes: WP_027316925.1 and WP_051435466.1

5. Molybdopterin synthase
   Cyclic pyranopterin monophosphate + Cu2+ + 2 MoaD Protein with thiocarboxylate → 5 H+ + 2 MoaD Protein with carboxylate + Molybdopterin  (cytosol)
   Genes: WP_027314918.1 and WP_027314919.1

6. Molybdopterin synthase sulfurylase
   ATP + H+ + MoaD Protein with carboxylate → MoaD Protein with bound AMP + Diphosphate  (cytosol)

7. MoaD sulfuration (nadh, assumed)
   IscS with bound sulfur + MoaD Protein with bound AMP + NADH → AMP + IscS sulfur acceptor protein + MoaD Protein with thiocarboxylate + NAD+  (cytosol)

8. ISC Cysteine desulfuration
   L-Cysteine + IscS sulfur acceptor protein → L-Alanine + IscS with bound sulfur  (cytosol)
   Genes: WP_027316685.1

9. Alanine transaminase
   L-Alanine + Pyridoxal 5'-phosphate → Pyridoxamine 5'-phosphate + Pyruvate  (cytosol)
   Genes: WP_027316598.1

10. Hypothetical enyme, EC 3.1.3.74
   H2O + Pyridoxamine 5'-phosphate → Phosphate + Pyridoxamine  (cytosol)

11. Pyridoxamine kinase, EC 2.7.1.35
   ATP + Pyridoxamine → ADP + H+ + Pyridoxamine 5'-phosphate  (cytosol)
   Genes: WP_027315135.1

12. Pyridoxamine 5'-phosphate oxidase, EC 1.4.3.5
   H2O + O2 + Pyridoxamine 5'-phosphate → Hydrogen peroxide + Ammonium + Pyridoxal 5'-phosphate  (cytosol)
   Genes: WP_027315174.1

13. D-alanine transaminase
   D-Alanine + Pyridoxal 5'-phosphate → Pyridoxamine 5'-phosphate + Pyruvate  (cytosol)
   Genes: WP_027316598.1

14. Pyridoxal 5-phosphate phosphatase, EC 3.1.3.74
   H2O + Pyridoxal 5'-phosphate → Phosphate + Pyridoxal  (cytosol)
   Genes: WP_027315135.1

15. Pyridoxal kinase, EC 2.7.1.35
   ATP + Pyridoxal → ADP + H+ + Pyridoxal 5'-phosphate  (cytosol)
   Genes: WP_027315135.1

16. Molybdopterin adenylyltransferase, EC 2.7.7.75
   ATP + H+ + Molybdopterin → Adenylated molybdopterin + Diphosphate  (cytosol)
   Genes: WP_027315231.1

17. Bis-molybdenum cofactor synthase
   Molybdenum cofactor + Adenylated molybdopterin → AMP + Bis-molybdenum cofactor + Cu2+  (cytosol)
   Genes: WP_027316926.1

18. Bis-molybdopterin guanine dinucleotide synthase (single GDP)
   Bis-molybdenum cofactor + GTP + H+ → Bis-molybdopterin mono-guanine dinucleotide + Diphosphate  (cytosol)
   Genes: WP_027314871.1

19. Bis-molybdopterin guanine dinucleotide synthase
   Bis-molybdopterin mono-guanine dinucleotide + GTP + H+ → Bis-molybdopterin guanine dinucleotide + Diphosphate  (cytosol)
   Genes: WP_027314871.1

20. Molybdenum cofactor synthase
   2 H+ + Molybdate + Adenylated molybdopterin → AMP + Cu2+ + H2O + Molybdenum cofactor  (cytosol)
   Genes: WP_027316926.1

21. 3,4-Dihydroxy-2-butanone-4-phosphate synthase, EC 4.1.99.12
   D-Ribulose 5-phosphate → 3,4-dihydroxy-2-butanone 4-phosphate + Formate + H+  (cytosol)
   Genes: WP_027314616.1 or WP_035458852.1

22. Riboflavin synthase, EC 2.5.1.78
   4-(1-D-Ribitylamino)-5-aminouracil + 3,4-dihydroxy-2-butanone 4-phosphate → 6,7-Dimethyl-8-(1-D-ribityl)lumazine + 2 H2O + Phosphate  (cytosol)
   Genes: WP_027316594.1 or (WP_027316594.1 and WP_027316595.1)

23. Riboflavin synthase, EC 2.5.1.9
   2 6,7-Dimethyl-8-(1-D-ribityl)lumazine → 4-(1-D-Ribitylamino)-5-aminouracil + Riboflavin  (cytosol)
   Genes: WP_027316594.1 or WP_027316595.1 or (WP_027316594.1 and WP_027316595.1)

24. Riboflavin kinase, EC 2.7.1.26
   ATP + Riboflavin → ADP + FMN + H+  (cytosol)
   Genes: WP_027315249.1 or WP_027315334.1

25. FMN adenylyltransferase, EC 2.7.7.2
   ATP + FMN + H+ → FAD + Diphosphate  (cytosol)
   Genes: WP_027315334.1

26. FMN reductase, EC 1.5.1.42
   FMN + H+ + NADH → Reduced FMN + NAD+  (cytosol)
   Genes: WP_027315419.1 or WP_027317166.1 or WP_027317242.1

27. FMN reductase, EC 1.5.1.39
   FMN + H+ + NADPH → Reduced FMN + NADP+  (cytosol)
   Genes: WP_027315419.1 or WP_027317242.1

28. Dihydrofolate synthase, EC 6.3.2.17
   ATP + Dihydropteroate + L-Glutamate → ADP + 7,8-Dihydrofolate + H+ + Phosphate  (cytosol)
   Genes: WP_027314535.1

29. Dihydrofolate reductase, EC 1.5.1.3
   7,8-Dihydrofolate + H+ + NADPH ⇌ NADP+ + 5,6,7,8-Tetrahydrofolate  (cytosol)
   Genes: WP_051435054.1

30. 1,4-dihydroxy-2-napthoyl-CoA synthase
   H+ + O-Succinylbenzoyl-CoA → 1,4-dihydroxy-2-napthoyl-CoA + H2O  (cytosol)

31. 1,4-dihydroxy-2-napthoyl-CoA thioesterase
   1,4-dihydroxy-2-napthoyl-CoA + H2O → CoA + 1,4-Dihydroxy-2-naphthoate + H+  (cytosol)
   Genes: WP_084020994.1

32. 1,4-dihydroxy-2-naphthoate octaprenyltransferase
   1,4-Dihydroxy-2-naphthoate + All-trans-Octaprenyl diphosphate → 2-Demethylmenaquinone 8 + CO2 + H+ + Diphosphate  (cytosol)

33. S-adenosylmethione:2-demethylmenaquinone methyltransferase
   2-Demethylmenaquinone 8 + S-Adenosyl-L-methionine → S-Adenosyl-L-homocysteine + H+ + Menaquinone 8  (cytosol)
   Genes: WP_027314509.1 or WP_027317316.1

34. 1-Deoxy-D-xylulose kinase, EC 2.7.1
   ATP + 1-deoxy-D-xylulose → ADP + 1-deoxy-D-xylulose 5-phosphate + H+  (cytosol)
   Genes: WP_051435356.1

35. 1-deoxy-D-xylulose reductoisomerase, EC 1.1.1.267
   1-deoxy-D-xylulose 5-phosphate + H+ + NADPH → 2-C-methyl-D-erythritol 4-phosphate + NADP+  (cytosol)
   Genes: WP_027316554.1

36. 2-C-methyl-D-erythritol 4-phosphate cytidylyltransferase, EC 2.7.7.60
   2-C-methyl-D-erythritol 4-phosphate + CTP + H+ → 4-(cytidine 5'-diphospho)-2-C-methyl-D-erythritol + Diphosphate  (cytosol)

37. 4-(cytidine 5'-diphospho)-2-C-methyl-D-erythritol kinase, EC 2.7.1.148
   4-(cytidine 5'-diphospho)-2-C-methyl-D-erythritol + ATP → 2-phospho-4-(cytidine 5'-diphospho)-2-C-methyl-D-erythritol + ADP + H+  (cytosol)
   Genes: WP_027315222.1

38. 2-C-methyl-D-erythritol 2,4-cyclodiphosphate synthase, EC 4.6.1.12
   2-phospho-4-(cytidine 5'-diphospho)-2-C-methyl-D-erythritol → 2-C-methyl-D-erythritol 2,4-cyclodiphosphate + CMP  (cytosol)
   Genes: WP_027316896.1

39. 2C-methyl-D-erythritol 2,4 cyclodiphosphate dehydratase
   2-C-methyl-D-erythritol 2,4-cyclodiphosphate + NADH → 1-hydroxy-2-methyl-2-(E)-butenyl 4-diphosphate + H2O + NAD+  (cytosol)
   Genes: WP_027316275.1

40. 1-hydroxy-2-methyl-2-(E)-butenyl 4-diphosphate reductase (dmpp), EC 1.17.1.2
   H+ + 1-hydroxy-2-methyl-2-(E)-butenyl 4-diphosphate + NADH → Dimethylallyl diphosphate + H2O + NAD+  (cytosol)
   Genes: WP_027314526.1 or WP_027315274.1

41. Dimethylallyltranstransferase, EC 2.5.1.1
   Dimethylallyl diphosphate + Isopentenyl diphosphate → Geranyl diphosphate + Diphosphate  (cytosol)
   Genes: WP_027315220.1 or WP_051435258.1

42. Geranyltranstransferase, EC 2.5.1.10
   Geranyl diphosphate + Isopentenyl diphosphate → Farnesyl diphosphate + Diphosphate  (cytosol)
   Genes: WP_027315220.1 or WP_027317586.1 or WP_051435258.1

43. Heme O synthase, EC 2.5.1.-
   Farnesyl diphosphate + H2O + Protoheme → Heme O + Diphosphate  (cytosol)
   Genes: WP_027315260.1

44. Octaprenyl pyrophosphate synthase, EC 2.5.1.90
   Farnesyl diphosphate + 5 Isopentenyl diphosphate → All-trans-Octaprenyl diphosphate + 5 Diphosphate  (cytosol)
   Genes: WP_027315220.1

45. Undecaprenyl diphosphate synthase, EC 2.5.1, 2.5.1.31, 2.5.1.
   Farnesyl diphosphate + 8 Isopentenyl diphosphate → 8 Diphosphate + Undecaprenyl diphosphate  (cytosol)
   Genes: WP_027316555.1

46. 1-hydroxy-2-methyl-2-(E)-butenyl 4-diphosphate reductase (ipdp), EC 1.17.1.2
   H+ + 1-hydroxy-2-methyl-2-(E)-butenyl 4-diphosphate + NADH → H2O + Isopentenyl diphosphate + NAD+  (cytosol)
   Genes: WP_027314526.1 or WP_027315274.1

47. Pyridoxine 5'-phosphate synthase
   1-deoxy-D-xylulose 5-phosphate + NAD+ + O-Phospho-4-hydroxy-L-threonine → CO2 + H+ + 2 H2O + NADH + Pyridoxine 5'-phosphate + Phosphate  (cytosol)
   Genes: WP_027317466.1 or (WP_027316613.1 and WP_027317466.1)

48. Pyridoxine 5'-phosphate oxidase, EC 1.4.3.5
   O2 + Pyridoxine 5'-phosphate → Hydrogen peroxide + Pyridoxal 5'-phosphate  (cytosol)
   Genes: WP_027315174.1

49. Pyridoxine 5-phosphate phosphatase, EC 3.1.3.74
   H2O + Pyridoxine 5'-phosphate → Phosphate + Pyridoxine  (cytosol)
   Genes: WP_027315135.1

50. Pyridoxine kinase, EC 2.7.1.35
   ATP + Pyridoxine → ADP + H+ + Pyridoxine 5'-phosphate  (cytosol)
   Genes: WP_027315135.1

51. Erythrose 4-phosphate dehydrogenase, EC 1.2.1.72
   D-Erythrose 4-phosphate + H2O + NAD+ ⇌ 4-Phospho-D-erythronate + 2 H+ + NADH  (cytosol)
   Genes: WP_027316471.1

52. Erythronate 4-phosphate (4per) dehydrogenase, EC 1.1.1.290
   4-Phospho-D-erythronate + NAD+ ⇌ H+ + NADH + 2-Oxo-3-hydroxy-4-phosphobutanoate  (cytosol)

53. O-Phospho-4-hydroxy-L-threonine:2-oxoglutarate aminotransferase, EC 2.6.1.52
   L-Glutamate + 2-Oxo-3-hydroxy-4-phosphobutanoate ⇌ 2-Oxoglutarate + O-Phospho-4-hydroxy-L-threonine  (cytosol)

54. 4-Hydroxy-L-threonine synthase, EC 4.2.3.1
   H2O + O-Phospho-4-hydroxy-L-threonine → 4-Hydroxy-L-threonine + Phosphate  (cytosol)
   Genes: WP_027315267.1

55. 4-Hydroxy-L-threonine kinase, EC 2.7.1
   4-Hydroxy-L-threonine + ATP → ADP + H+ + O-Phospho-4-hydroxy-L-threonine  (cytosol)

56. FAD reductase, EC 1.5.1.45
   FAD + H+ + NADH → FADH2 + NAD+  (cytosol)
   Genes: WP_051434976.1

57. GDP diphosphokinase, EC 2.7.6.5
   ATP + GDP → AMP + H+ + Guanosine 3',5'-bis(diphosphate)  (cytosol)
   Genes: WP_027317456.1

58. Guanosine-3',5'-bis(diphosphate) 3'-diphosphatase, EC 3.1.7.2
   H2O + Guanosine 3',5'-bis(diphosphate) → GDP + Diphosphate  (cytosol)
   Genes: WP_027316889.1 or WP_027317456.1

59. Gamma-glutamylcysteine synthetase, EC 6.3.2.2
   ATP + L-Cysteine + L-Glutamate → ADP + Gamma-L-Glutamyl-L-cysteine + H+ + Phosphate  (cytosol)

60. Glutathione synthetase, EC 6.3.2.3
   ATP + Gamma-L-Glutamyl-L-cysteine + Glycine → ADP + Reduced glutathione + H+ + Phosphate  (cytosol)
   Genes: WP_027315822.1

61. Formaldehyde glutathione ligase (spontaneous), EC 4.4.1.22
   Formaldehyde + Reduced glutathione ⇌ Hydroxymethylglutathione  (cytosol)
   Genes: none (spontaneous)

62. Formaldehyde dehydrogenase, EC 1.1.1, 1.1.1.284
   Hydroxymethylglutathione + NAD+ ⇌ S-Formylglutathione + H+ + NADH  (cytosol)
   Genes: WP_027314569.1

63. S-Formylglutathione hydralase, EC 3.1.2.12
   S-Formylglutathione + H2O → Formate + Reduced glutathione + H+  (cytosol)
   Genes: WP_027314568.1

64. Glutathione oxidoreductase, EC 1.8.1.7
   Oxidized glutathione + H+ + NADPH ⇌ 2 Reduced glutathione + NADP+  (cytosol)
   Genes: WP_027317359.1

65. Glutathione hydralase (periplasmic), EC 3.4.19, 3.4.19.13
   Reduced glutathione + H2O → Cys-Gly + L-Glutamate  (periplasm)

66. GTP cyclohydrolase I, EC 3.5.4.16
   GTP + H2O → 2-Amino-4-hydroxy-6-(erythro-1,2,3-trihydroxypropyl)dihydropteridine triphosphate + Formate + H+  (cytosol)
   Genes: WP_027315467.1 or WP_027316912.1

67. Dihydroneopterin triphosphate pyrophosphatase, EC 3.6.1.67
   2-Amino-4-hydroxy-6-(erythro-1,2,3-trihydroxypropyl)dihydropteridine triphosphate + H2O → Dihydroneopterin monophosphate + H+ + Diphosphate  (cytosol)
   Genes: WP_027314608.1 or WP_027316253.1 or WP_027317554.1 or WP_027317609.1 or WP_051435419.1 or WP_084020631.1

68. Dihydroneopterin monophosphate dephosphorylase, EC 3.6.1.-
   Dihydroneopterin monophosphate + H2O → Dihydroneopterin + Phosphate  (cytosol)
   Genes: WP_027314608.1 or WP_027317609.1 or WP_051435419.1 or WP_084020631.1

69. GTP cyclohydrolase II (25drapp), EC 3.5.4.25
   GTP + 3 H2O → 2,5-Diamino-6-(ribosylamino)-4-(3H)-pyrimidinone 5'-phosphate + Formate + 2 H+ + Diphosphate  (cytosol)
   Genes: WP_027314616.1 or WP_035458852.1

70. Diaminohydroxyphosphoribosylaminopryrimidine deaminase (25drapp), EC 3.5.4.26
   2,5-Diamino-6-(ribosylamino)-4-(3H)-pyrimidinone 5'-phosphate + H+ + H2O → 5-Amino-6-(5'-phosphoribosylamino)uracil + Ammonium  (cytosol)
   Genes: WP_027316596.1

71. 5-amino-6-(5-phosphoribosylamino)uracil reductase, EC 1.1.1.193
   5-Amino-6-(5'-phosphoribosylamino)uracil + H+ + NADPH → 5-Amino-6-(5'-phosphoribitylamino)uracil + NADP+  (cytosol)
   Genes: WP_027316596.1

72. Pyrimidine phosphatase, EC 3.1.3.-
   5-Amino-6-(5'-phosphoribitylamino)uracil + H2O → 4-(1-D-Ribitylamino)-5-aminouracil + Phosphate  (cytosol)

73. GTP diphosphokinase, EC 2.7.6.5
   ATP + GTP → AMP + Guanosine 3'-diphosphate 5'-triphosphate + H+  (cytosol)
   Genes: WP_027317456.1

74. Guanosine 3'-diphosphate 5'-triphosphate 3'-diphosphatase, EC 3.1.7.2
   Guanosine 3'-diphosphate 5'-triphosphate + H2O → GTP + Diphosphate  (cytosol)
   Genes: WP_027316889.1 or WP_027317456.1

75. Hydroxyethylthiazole kinase, EC 2.7.1.50
   4-Methyl-5-(2-hydroxyethyl)-thiazole + ATP → 4-Methyl-5-(2-phosphoethyl)-thiazole + ADP + H+  (cytosol)

76. Thiamine-phosphate diphosphorylase, EC 2.5.1.3
   2-Methyl-4-amino-5-hydroxymethylpyrimidine diphosphate + 4-Methyl-5-(2-phosphoethyl)-thiazole + H+ → Diphosphate + Thiamin monophosphate  (cytosol)

77. Thiamine-phosphate kinase, EC 2.7.4.16
   ATP + Thiamin monophosphate → ADP + Thiamine diphosphate  (cytosol)
   Genes: WP_027316592.1

78. Hydroxymethylpyrimidine kinase (ATP), EC 2.7.1.49
   4-Amino-5-hydroxymethyl-2-methylpyrimidine + ATP → 4-Amino-2-methyl-5-phosphomethylpyrimidine + ADP + H+  (cytosol)
   Genes: WP_027315135.1

79. Phosphomethylpyrimidine kinase, EC 2.7.4.7
   4-Amino-2-methyl-5-phosphomethylpyrimidine + ATP → 2-Methyl-4-amino-5-hydroxymethylpyrimidine diphosphate + ADP  (cytosol)

80. Isochorismate synthase, EC 5.4.4.2
   Chorismate ⇌ Isochorismate  (cytosol)

81. Isochorismatase, EC 3.3.2.1
   H2O + Isochorismate → 2,3-Dihydro-2,3-dihydroxybenzoate + Pyruvate  (cytosol)

82. 2,3-dihydro-2,3-dihydroxybenzoate dehydrogenase, EC 1.3.1.28
   2,3-Dihydro-2,3-dihydroxybenzoate + NAD+ ⇌ 2,3-Dihydroxybenzoate + H+ + NADH  (cytosol)
   Genes: WP_084020601.1

83. 2,3-dihydroxybenzoate adenylate synthase, EC 2.7.7.58
   2,3-Dihydroxybenzoate + ATP + H+ → (2,3-Dihydroxybenzoyl)adenylate + Diphosphate  (cytosol)

84. Enterochelin synthase
   3 (2,3-Dihydroxybenzoyl)adenylate + 3 L-seryl-AMP → 6 AMP + Enterochelin + 6 H+  (cytosol)

85. Lipoyl(octanoyl) transferase
   H+ + Octanoyl-ACP (n-C8:0ACP) → Acyl carrier protein + Octanoate (protein bound)  (cytosol)
   Genes: WP_051435385.1

86. Lipoate synthase
   [4Fe-4S] iron-sulfur cluster + 2 S-Adenosyl-L-methionine + H+ + NAD+ + Octanoate (protein bound) → [2Fe-2S] iron-sulfur cluster + 2 5'-Deoxyadenosine + 2 Fe2+ + Lipoate (protein bound) + 2 L-Methionine + NADH  (cytosol)
   Genes: WP_027316900.1

87. Biotin synthase
   [2Fe-2S] iron-sulfur cluster + S-Adenosyl-L-methionine + Dethiobiotin → [2Fe-1S] desulfurated iron-sulfur cluster + Biotin + 5'-Deoxyadenosine + H+ + L-Methionine  (cytosol)

88. SUF [2Fe-2S] regeneration
   [2Fe-1S] desulfurated iron-sulfur cluster + ATP + H2O + SufBCD scaffold complex + SufSE with bound sulfur → ADP + 5 H+ + Phosphate + SufBCD with bound [2Fe-2S] cluster + SufSE sulfur acceptor complex  (cytosol)
   Genes: WP_027316681.1 and WP_027316682.1 and WP_027316683.1 and WP_027316684.1 and WP_035459921.1

89. SUF [2Fe-2S] Synthesis II
   ATP + FADH2 + 2 Fe2+ + H2O + SufBCD with bound [2Fe-2S] cluster + 2 SufSE with bound sulfur → ADP + FAD + 7 H+ + Phosphate + SufBCD with two bound [2Fe-2S] clusters + 2 SufSE sulfur acceptor complex  (cytosol)

90. SUF [4Fe-4S] Reduction
   FADH2 + 2 H+ + SufBCD with two bound [2Fe-2S] clusters → FAD + SufBCD with bound [4Fe-4S] cluster  (cytosol)
   Genes: WP_027316682.1 and WP_027316683.1 and WP_027316684.1

91. SUF [4Fe-4S] Transfer
   4 H+ + SufBCD with bound [4Fe-4S] cluster → [4Fe-4S] iron-sulfur cluster + SufBCD scaffold complex  (cytosol)
   Genes: WP_027316682.1 and WP_027316683.1 and WP_027316684.1 and WP_027317567.1

92. SUF Cysteine desulfuration
   L-Cysteine + SufSE sulfur acceptor complex → L-Alanine + SufSE with bound sulfur  (cytosol)
   Genes: WP_027316681.1 and WP_035459921.1

93. SUF [2Fe-2S] Transfer
   4 H+ + SufBCD with bound [2Fe-2S] cluster → [2Fe-2S] iron-sulfur cluster + SufBCD scaffold complex  (cytosol)
   Genes: WP_027316682.1 and WP_027316683.1 and WP_027316684.1 and WP_027317567.1

94. 5'-deoxyadenosine nuclosidase
   5'-Deoxyadenosine + H2O → 5'-deoxyribose + Adenine  (cytosol)

95. Ferrochelatase, EC 4.99.1.1
   Fe2+ + Protoporphyrin → 2 H+ + Protoheme  (cytosol)
   Genes: WP_027316404.1

96. Sirohydrochlorin ferrochelatase, EC 4.99.1.4
   Fe2+ + Sirohydrochlorin → 3 H+ + Siroheme  (cytosol)
   Genes: WP_027315824.1 or WP_027317500.1

97. NAD diphosphatase, EC 3.6.1.9
   H2O + NAD+ → AMP + 2 H+ + NMN  (cytosol)
   Genes: WP_027315100.1 or WP_027315936.1

98. Nicotinamide-nucleotide adenylyltransferase, EC 2.7.7.18
   ATP + H+ + NMN → NAD+ + Diphosphate  (cytosol)
   Genes: WP_084020651.1

99. NAD kinase, EC 2.7.1.23
   ATP + NAD+ → ADP + H+ + NADP+  (cytosol)
   Genes: WP_027315455.1

100. NAD synthase (nh3), EC 6.3.1.5
   ATP + Deamino-NAD+ + Ammonium → AMP + H+ + NAD+ + Diphosphate  (cytosol)
   Genes: WP_027317362.1

101. Nicotinamidase, EC 3.5.1.19
   H2O + Nicotinamide → Nicotinate + Ammonium  (cytosol)
   Genes: WP_027315016.1 or WP_035458811.1 or WP_051435203.1

102. Nicotinic acid mononucleotide pyrophosphorylase, EC 6.3.4.21
   ATP + H2O + Nicotinate + 5-Phospho-alpha-D-ribose 1-diphosphate → ADP + Nicotinate D-ribonucleotide + Phosphate + Diphosphate  (cytosol)
   Genes: WP_027314877.1

103. Pantothenate kinase, EC 2.7.1.33
   ATP + (R)-Pantothenate → D-4'-Phosphopantothenate + ADP + H+  (cytosol)
   Genes: WP_051434922.1

104. Phosphopantothenate-cysteine ligase, EC 6.3.2.5
   D-4'-Phosphopantothenate + CTP + L-Cysteine → N-((R)-4-Phosphopantothenoyl)-L-cysteine + CMP + H+ + Diphosphate  (cytosol)
   Genes: WP_027314511.1

105. Phosphopantothenoylcysteine decarboxylase, EC 4.1.1.36
   N-((R)-4-Phosphopantothenoyl)-L-cysteine + H+ → CO2 + Pantetheine 4'-phosphate  (cytosol)
   Genes: WP_027314511.1

106. Pantetheine-phosphate adenylyltransferase, EC 2.7.7.3
   ATP + H+ + Pantetheine 4'-phosphate → Dephospho-CoA + Diphosphate  (cytosol)
   Genes: WP_027317322.1

107. Dephospho-CoA kinase, EC 2.7.1.24
   ATP + Dephospho-CoA → ADP + CoA + H+  (cytosol)
   Genes: WP_027314344.1

108. Ribosylnicotinamide kinase, EC 2.7.1.22
   ATP + N Ribosylnicotinamide C11H15N2O5 → ADP + H+ + NMN  (cytosol)
   Genes: WP_027317229.1

109. (L-seryl)adenylate synthase
   ATP + H+ + L-Serine ⇌ Diphosphate + L-seryl-AMP  (cytosol)
   Genes: WP_084021052.1

110. Thiamine kinase, EC 2.7.1.89
   ATP + Thiamin → ADP + H+ + Thiamin monophosphate  (cytosol)

111. Coproporphyrinogen oxidase (O2 required), EC 1.3.3.3
   Coproporphyrinogen III + 2 H+ + O2 → 2 CO2 + 2 H2O + Protoporphyrinogen IX  (cytosol)
   Genes: WP_027314896.1 or WP_027315821.1

112. Protoporphyrinogen oxidase (aerobic), EC 1.3.3.4
   1.5 O2 + Protoporphyrinogen IX → 3 H2O + Protoporphyrin  (cytosol)
   Genes: WP_027314339.1 or WP_027316236.1

113. Oxygen Independent coproporphyrinogen-III oxidase, EC 1.3.99.22
   2 S-Adenosyl-L-methionine + Coproporphyrinogen III → 2 CO2 + 2 5'-Deoxyadenosine + 2 L-Methionine + Protoporphyrinogen IX  (cytosol)
   Genes: WP_027315140.1 or WP_027315821.1

114. Glutamate-1-semialdehyde aminotransferase, EC 5.4.3.8
   L-Glutamate 1-semialdehyde ⇌ 5-Amino-4-oxopentanoate  (cytosol)

115. Porphobilinogen synthase, EC 4.2.1.24
   2 5-Amino-4-oxopentanoate → H+ + 2 H2O + Porphobilinogen  (cytosol)
   Genes: WP_027316602.1

116. Hydroxymethylbilane synthase, EC 4.3.1.8
   H2O + 4 Porphobilinogen → Hydroxymethylbilane + 4 Ammonium  (cytosol)
   Genes: WP_027316789.1

117. Uroporphyrinogen-III synthase, EC 4.2.1.75
   Hydroxymethylbilane → H2O + Uroporphyrinogen III  (cytosol)
   Genes: WP_027317500.1

118. Uroporphyrinogen methyltransferase, EC 2.1.1.107
   2 S-Adenosyl-L-methionine + Uroporphyrinogen III → 2 S-Adenosyl-L-homocysteine + Dihydrosirohydrochlorin + H+  (cytosol)
   Genes: WP_027315824.1 or WP_027317500.1

119. Sirohydrochlorin dehydrogenase (NAD), EC 1.3.1.76
   Dihydrosirohydrochlorin + NAD+ → H+ + NADH + Sirohydrochlorin  (cytosol)
   Genes: WP_027315824.1 or WP_027317500.1

120. SHCHD3
   Dihydrosirohydrochlorin + NAD+ → H+ + NADH + Sirohydrochlorin 2  (cytosol)
   Genes: WP_027315824.1

121. Uroporphyrinogen decarboxylase (uroporphyrinogen III), EC 4.1.1.37
   4 H+ + Uroporphyrinogen III → 4 CO2 + Coproporphyrinogen III  (cytosol)
   Genes: WP_027314340.1

122. Glutamyl-tRNA reductase, EC 1.2.1.70
   L-Glutamyl-tRNA(Glu) + H+ + NADPH → L-Glutamate 1-semialdehyde + NADP+ + TRNA (Glu)  (cytosol)

123. Glutamyl-tRNA synthetase, EC 6.1.1.24
   ATP + L-Glutamate + TRNA (Glu) → AMP + L-Glutamyl-tRNA(Glu) + Diphosphate  (cytosol)
   Genes: WP_027314802.1 or WP_027316544.1 or WP_027317363.1

Subsystem: Cofactor and Prosthetic Group Biosynthesis